Sulfur metabolism - Halomonas piscis
KEGG pathway hpis00920
Organism: Halomonas piscis (Prokaryotes > Bacteria > other Gammaproteobacteria > Halomonas)
Derived from the reference map by orthology, which does not show that the pathway is active here.
Class: Metabolism > Energy metabolism

[Assimilatory sulfate reduction, sulfate => H2S (module M00176, complete in this genome)]
1) Sulfate <=> Adenylyl sulfate. ATP + Sulfate <=> Diphosphate + Adenylyl sulfate (R00529, EC 2.7.7.4). Catalysed by bifunctional enzyme CysN/CysC: cysN (P1P91_05750); sulfate adenylyltransferase subunit 2: cysD (P1P91_05745); sulfate adenylyltransferase: P1P91_07640.
2) Adenylyl sulfate => 3'-Phosphoadenylyl sulfate. ATP + Adenylyl sulfate <=> ADP + 3'-Phosphoadenylyl sulfate (R00509, EC 2.7.1.25). Catalysed by bifunctional enzyme CysN/CysC: cysN.
3) 3'-Phosphoadenylyl sulfate => Sulfite. Thioredoxin + 3'-Phosphoadenylyl sulfate <=> Thioredoxin disulfide + Sulfite + Adenosine 3',5'-bisphosphate (R02021, EC 1.8.4.8). Catalysed by phosphoadenosine phosphosulfate reductase: P1P91_10300.
4) Sulfite <=> Hydrogen sulfide. Hydrogen sulfide + 3 NADP+ + 3 H2O <=> Sulfite + 3 NADPH + 3 H+ (R00858, EC 1.8.1.2). Catalysed by sulfite reductase (NADPH) flavoprotein alpha-component: P1P91_01510; sulfite reductase (NADPH) hemoprotein beta-component: cysI (P1P91_01505).

[Further reactions]
L-Serine => O-Acetyl-L-serine. L-Serine + Acetyl-CoA <=> O-Acetyl-L-serine + CoA (R00586, EC 2.3.1.30). Catalysed by serine O-acetyltransferase: cysE (P1P91_04140).
3'-Phosphoadenylyl sulfate => Adenylyl sulfate. 3'-Phosphoadenylyl sulfate + H2O <=> Adenylyl sulfate + Orthophosphate (R00508, EC 3.1.3.7). Catalysed by 3'(2'), 5'-bisphosphate nucleotidase: cysQ (P1P91_05770).
O-Succinyl-L-homoserine + Hydrogen sulfide => Succinate + L-Homocysteine. O-Succinyl-L-homoserine + Hydrogen sulfide <=> L-Homocysteine + Succinate (R01288, EC 2.5.1.-). Catalysed by O-succinylhomoserine sulfhydrylase: P1P91_09410.
Hydrogen sulfide => Polysulfide. n Hydrogen sulfide + n Quinone <=> Polysulfide + n Hydroquinone (R10152, EC 1.8.5.4). Catalysed by sulfide:quinone oxidoreductase: P1P91_01515.
Dimethyl sulfide => Dimethyl sulfoxide. Dimethyl sulfide + 2 Ferricytochrome c2 + H2O <=> Dimethyl sulfoxide + 2 Ferrocytochrome c2 + 2 H+ (R09500, EC 1.8.2.4). Catalysed by dimethylsulfide dehydrogenase subunit alpha: P1P91_13995; dimethylsulfide dehydrogenase subunit beta: P1P91_14000; dimethylsulfide dehydrogenase subunit gamma: P1P91_14010.
Thiosulfate => Sulfite. Thiosulfate + Cyanide ion <=> Sulfite + Thiocyanate (R01931, EC 2.8.1.1). Catalysed by thiosulfate/3-mercaptopyruvate sulfurtransferase: P1P91_06675, P1P91_07320.
Tetrathionate => Thiosulfate. Tetrathionate + 2 e- <=> 2 Thiosulfate (R10150). Catalysed by tetrathionate reductase subunit A: P1P91_05185; tetrathionate reductase subunit B: P1P91_05195; tetrathionate reductase subunit C: nrfD (P1P91_05190).
L-Homoserine => O-Succinyl-L-homoserine. Succinyl-CoA + L-Homoserine <=> CoA + O-Succinyl-L-homoserine (R01777, EC 2.3.1.46). Catalysed by homoserine O-acetyltransferase/O-succinyltransferase: P1P91_02990.

[Other genes on the map]
cysP (P1P91_10435): thiosulfate ABC transporter substrate-binding protein CysP [K02048]
cysT (P1P91_10440): sulfate ABC transporter permease subunit CysT [K02046]
cysW (P1P91_10445): sulfate ABC transporter permease subunit CysW [K02047]
P1P91_10450: TOBE-like domain-containing protein [K02045; EC 7.3.2.3]

[Modules complete in this genome]
Assimilatory sulfate reduction, sulfate => H2S (M00176)
